Organism: Petunia axillaris
Source: MapMan bin assignment (PLAZA 5.0)

N-linked (63):
Peaxi162Scf00001g10123, Peaxi162Scf00003g01127, Peaxi162Scf00003g02335, Peaxi162Scf00003g04835, Peaxi162Scf00004g02724, Peaxi162Scf00009g01818, Peaxi162Scf00015g01117, Peaxi162Scf00015g02223, Peaxi162Scf00016g00041, Peaxi162Scf00016g00944, Peaxi162Scf00016g01955, Peaxi162Scf00038g00010, Peaxi162Scf00038g02539, Peaxi162Scf00045g00216, Peaxi162Scf00045g00321, Peaxi162Scf00062g01917, Peaxi162Scf00067g02528, Peaxi162Scf00069g02235, Peaxi162Scf00079g00073, Peaxi162Scf00086g00328, Peaxi162Scf00111g01467, Peaxi162Scf00128g01140, Peaxi162Scf00129g00742, Peaxi162Scf00130g01015, Peaxi162Scf00165g01322,
Peaxi162Scf00167g00733, Peaxi162Scf00170g00812, Peaxi162Scf00171g00236, Peaxi162Scf00185g00821, Peaxi162Scf00190g01218, Peaxi162Scf00218g02111, Peaxi162Scf00222g00418, Peaxi162Scf00232g01124, Peaxi162Scf00241g00121, Peaxi162Scf00242g00511, Peaxi162Scf00268g00087, Peaxi162Scf00284g00722, Peaxi162Scf00285g00932, Peaxi162Scf00320g00717, Peaxi162Scf00359g00614, Peaxi162Scf00362g00132, Peaxi162Scf00390g00331, Peaxi162Scf00402g00936, Peaxi162Scf00427g00012, Peaxi162Scf00523g00530, Peaxi162Scf00665g00214, Peaxi162Scf00680g00414, Peaxi162Scf00684g00567, Peaxi162Scf00745g00321, Peaxi162Scf00778g00312,
Peaxi162Scf00793g00215, Peaxi162Scf00793g00218, Peaxi162Scf00802g00022, Peaxi162Scf00845g00039, Peaxi162Scf00853g00316, Peaxi162Scf00893g00009, Peaxi162Scf00906g00225, Peaxi162Scf01111g00025, Peaxi162Scf01156g00015, Peaxi162Scf01159g00227, Peaxi162Scf01175g00017, Peaxi162Scf02135g00022, Peaxi162Scf29894g00007

O-linked (17):
Peaxi162Scf00004g04525, Peaxi162Scf00009g00624, Peaxi162Scf00012g01521, Peaxi162Scf00053g00006, Peaxi162Scf00057g00420, Peaxi162Scf00064g00333, Peaxi162Scf00069g00320, Peaxi162Scf00074g01331, Peaxi162Scf00116g00093, Peaxi162Scf00136g01214, Peaxi162Scf00154g00613, Peaxi162Scf00209g00936, Peaxi162Scf00286g00829, Peaxi162Scf00423g00724, Peaxi162Scf00623g00041, Peaxi162Scf00689g00542, Peaxi162Scf00904g00474

C-linked (1):
Peaxi162Scf00166g00826

MapMan bin: Protein modification > glycosylation
Identifier: 18.1
Parent bin: Protein modification
Child terms with annotated genes: Protein modification > glycosylation > N-linked glycosylation (63); Protein modification > glycosylation > O-linked glycosylation (17); Protein modification > glycosylation > C-linked glycosylation (1)
